A KEGG organism pathway
Organism: Aquimarina muelleri (Prokaryotes > Bacteria > Bacteroidota > Aquimarina)
The steps and any description are KEGG's general ones. This genome's genes are matched to them by orthology.
Only part of this genome's gene assignments is listed here.

Reactions:
  trans-Hexadec-2-enoyl-CoA <=> (S)-3-Hydroxyhexadecanoyl-CoA. (S)-3-Hydroxyhexadecanoyl-CoA <=> trans-Hexadec-2-enoyl-CoA + H2O (R04738, EC 4.2.1.17). Catalysed by enoyl-CoA hydratase: ACSTS3_05660.
  trans-Tetradec-2-enoyl-CoA <=> (S)-3-Hydroxytetradecanoyl-CoA. (S)-3-Hydroxytetradecanoyl-CoA <=> trans-Tetradec-2-enoyl-CoA + H2O (R04740, EC 4.2.1.17). Catalysed by enoyl-CoA hydratase: ACSTS3_05660.
  2-trans-Dodecenoyl-CoA <=> (S)-3-Hydroxydodecanoyl-CoA. (S)-3-Hydroxydodecanoyl-CoA <=> 2-trans-Dodecenoyl-CoA + H2O (R04170, EC 4.2.1.17). Catalysed by enoyl-CoA hydratase: ACSTS3_05660.
  trans-Dec-2-enoyl-CoA <=> (S)-Hydroxydecanoyl-CoA. (S)-Hydroxydecanoyl-CoA <=> trans-Dec-2-enoyl-CoA + H2O (R04744, EC 4.2.1.17). Catalysed by enoyl-CoA hydratase: ACSTS3_05660.
  trans-Oct-2-enoyl-CoA <=> (S)-3-Hydroxyoctanoyl-CoA. (S)-3-Hydroxyoctanoyl-CoA <=> trans-Oct-2-enoyl-CoA + H2O (R04746, EC 4.2.1.17). Catalysed by enoyl-CoA hydratase: ACSTS3_05660.
  trans-Hex-2-enoyl-CoA <=> (S)-Hydroxyhexanoyl-CoA. (S)-Hydroxyhexanoyl-CoA <=> trans-Hex-2-enoyl-CoA + H2O (R04749, EC 4.2.1.17). Catalysed by enoyl-CoA hydratase: ACSTS3_05660.
  Crotonoyl-CoA <=> (S)-3-Hydroxybutanoyl-CoA. (S)-3-Hydroxybutanoyl-CoA <=> Crotonoyl-CoA + H2O (R03026, EC 4.2.1.17). Catalysed by enoyl-CoA hydratase: ACSTS3_05660.

This pathway is Fatty acid degradation - Aquimarina muelleri.
KEGG pathway amue00071
Class: Metabolism > Lipid metabolism
